Organism: Cercocebus atys. Proteins placed by automatic annotation (unreviewed entries).

Sub-pathway: dimethylallyl diphosphate from isopentenyl diphosphate
Step 1 of 1: isopentenyl-diphosphate Delta-isomerase (EC 5.3.3.2). Genes: ENSCATG00000033913.1 (A0A2K5M4Z7)
  isopentenyl diphosphate = dimethylallyl diphosphate [RHEA:23284]

Pathway: dimethylallyl diphosphate biosynthesis (isoprenoid biosynthesis) in Cercocebus atys.
